Ligand: CG13744
Organism: Drosophila melanogaster

Receptors in cell-cell communication lists:
- mew (Integrin alpha-PS1): listed by FlyPhoneDB2; other; moderate rank; prediction
- uif: listed by FlyPhoneDB2; other; moderate rank; prediction